7,8-dihydroneopterin triphosphate biosynthesis in Robbsia andropogonis

Class: Cofactor biosynthesis. Proteins placed by automatic annotation (unreviewed entries).

Sub-pathway: 7,8-dihydroneopterin triphosphate from GTP
Step 1 of 1: GTP cyclohydrolase I (EC 3.5.4.16). Genes: folE (WM40_21085, A0A0F5JVC5)
  GTP + H2O = 7,8-dihydroneopterin 3'-triphosphate + formate + H(+) [RHEA:17473]
